Pathway: Fluorobenzoate degradation - Mycolicibacillus koreensis
KEGG pathway mkr00364
Organism: Mycolicibacillus koreensis (Prokaryotes > Bacteria > Actinomycetota > Mycolicibacillus)
The steps and any description are KEGG's general ones. This genome's genes are matched to them by orthology.
Class: Metabolism > Xenobiotics biodegradation and metabolism

Reactions:
5-Fluoromuconolactone => 2-Maleylacetate. 5-Fluoromuconolactone + H2O <=> 2-Maleylacetate + Hydrofluoric acid (R08120, EC 3.1.1.45). Catalysed by carboxymethylenebutenolidase: MKOR_06860.
4-Fluoromuconolactone => 2-Maleylacetate. 4-Fluoromuconolactone + H2O <=> 2-Maleylacetate + Hydrofluoric acid (R08121, EC 3.1.1.45). Catalysed by carboxymethylenebutenolidase: MKOR_06860.
